# 4 > 6 > 2 > 2 > 1

Organism: Solanum tuberosum
Source: MapMan bin assignment (Mercator4 v7, UniTato)

Genes assigned to this bin (1):
- Soltu.DM.09G027390

Identifier: 4.6.2.2.1
Parent bin: 4 > 6 > 2 > 2
